# Streptomycin biosynthesis - Plantactinospora sp. BB1
KEGG pathway plat00521
Organism: Plantactinospora sp. BB1 (Prokaryotes > Bacteria > Actinomycetota > Plantactinospora)
Derived from the reference map by orthology, which does not show that the pathway is active here.
Class: Metabolism > Biosynthesis of other secondary metabolites

[dTDP-L-Rha biosynthesis, Glc-1P => dTDP-L-Rha (module M00793, complete in this genome)]
(1) D-Glucose 1-phosphate => dTDP-glucose. dTTP + D-Glucose 1-phosphate <=> Diphosphate + dTDP-glucose (R02328, EC 2.7.7.24). Catalysed by glucose-1-phosphate thymidylyltransferase: rfbA (C6W10_18450).
(2) dTDP-glucose => dTDP-4-oxo-6-deoxy-D-glucose. dTDP-glucose <=> dTDP-4-oxo-6-deoxy-D-glucose + H2O (R06513, EC 4.2.1.46). Catalysed by dTDP-glucose 4,6-dehydratase: rfbB (C6W10_18455), C6W10_30625.
(3) dTDP-4-oxo-6-deoxy-D-glucose <=> dTDP-4-dehydro-beta-L-rhamnose (R06514, EC 5.1.3.13). Catalysed by dTDP-4-dehydrorhamnose 3,5-epimerase: C6W10_29850.
(4) dTDP-4-dehydro-beta-L-rhamnose => dTDP-L-rhamnose. dTDP-L-rhamnose + NADP+ <=> dTDP-4-dehydro-beta-L-rhamnose + NADPH + H+ (R02777, EC 1.1.1.133). Catalysed by dTDP-4-dehydrorhamnose reductase: rfbD (C6W10_18460).

[Further reactions]
D-Glucose 1-phosphate <=> D-Glucose 6-phosphate (R08639, EC 5.4.2.2). Catalysed by phosphoglucomutase: C6W10_06330.
D-Glucose 6-phosphate <=> 1D-myo-Inositol 3-phosphate (R07324, EC 5.5.1.4). Catalysed by myo-inositol-1-phosphate synthase: C6W10_30190, C6W10_34715.
1D-myo-Inositol 3-phosphate => myo-Inositol. 1D-myo-Inositol 3-phosphate + H2O <=> myo-Inositol + Orthophosphate (R01187, EC 3.1.3.25). Catalysed by myo-inositol-1(or 4)-monophosphatase: C6W10_15140, C6W10_33010.
myo-Inositol => 2,4,6/3,5-Pentahydroxycyclohexanone. myo-Inositol + NAD+ <=> 2,4,6/3,5-Pentahydroxycyclohexanone + NADH + H+ (R01183, EC 1.1.1.18). Catalysed by myo-inositol 2-dehydrogenase / D-chiro-inositol 1-dehydrogenase: C6W10_01145, C6W10_25785.
D-Glucose => D-Glucose 6-phosphate. ATP + D-Glucose <=> ADP + D-Glucose 6-phosphate (R00299, EC 2.7.1.2). Catalysed by glucokinase: C6W10_05420, C6W10_07930, C6W10_11795, C6W10_13665, C6W10_26720.

[Modules complete in this genome]
dTDP-L-Rha biosynthesis, Glc-1P => dTDP-L-Rha (M00793)
